Lanosterol biosynthesis in Withania somnifera

Class: Terpene metabolism. Proteins placed by automatic annotation (unreviewed entries).

Sub-pathway: lanosterol from farnesyl diphosphate
Step 2 of 3: squalene monooxygenase (EC 1.14.14.17). Genes: D3YM76, L7X6L3
  squalene + reduced [NADPH--hemoprotein reductase] + O2 = (S)-2,3-epoxysqualene + oxidized [NADPH--hemoprotein reductase] + H2O + H(+) [RHEA:25282]
